Organism: Helicobacter canadensis MIT 98-5491
Category: Metabolite Pathway / Metabolic
Propagated by homology from SMP0002072

## Description
Thiosulfate sulfurtransferase (also known as rhodanese) can facilitate the transfer of a sulfur atom from sulfur donors to nucleophilic sulfur acceptors, and it has been found in many major phyla (prokaryotic and eukaryotic). The role of thiosulfate sulfurtransferase might be the detoxification of cyanide in both bacteria and mammals, or it might also involve in formation of prosthetic groups in iron-sulfur proteins. In this pathway, thiosulfate and hydrogen cyanide have been catalyzed by thiosulfate sulfurtransferase to form thiocyanate and sulfite. Sulfite is used in later sulfur metabolism.

## Proteins
Methyltransferase

## Genes in the diagram
HCAN_1341, HCAN_0667, HCAN_1014, HCAN_0753, modB, glnQ

## Compounds and other labels in the diagram
Adenosine diphosphate; Adenosine triphosphate; Hydrogen cyanide; Hydrogen Ion; Molybdenum; Phosphate; Protein; Sulfite; Thiocyanate; Thiosulfate; Water

Pathway: Thiosulfate Disproportionation III (SMP0479106)